Organism: Lactococcus fujiensis JCM 16395. Proteins placed by automatic annotation (unreviewed entries).

Sub-pathway: L-cysteine from L-serine
Step 1 of 2: serine O-acetyltransferase (EC 2.3.1.30). Genes: RT41_GL001320 (A0A2A5RMB6)
  L-serine + acetyl-CoA = O-acetyl-L-serine + CoA [RHEA:24560]
Step 2 of 2: cysteine synthase (EC 2.5.1.47). Genes: RT41_GL001253 (A0A2A5RM62)
  O-acetyl-L-serine + hydrogen sulfide = L-cysteine + acetate [RHEA:14829]

Pathway: L-cysteine biosynthesis (amino-acid biosynthesis) in Lactococcus fujiensis JCM 16395.
